Organism: Afipia clevelandensis ATCC 49720. Proteins placed by automatic annotation (unreviewed entries).

Sub-pathway: 2-oxobutanoate from pyruvate
Step 1 of 3: (R)-citramalate synthase (EC 2.3.3.21). Genes: HMPREF9696_00411 (K8PX04)
  pyruvate + acetyl-CoA + H2O = (3R)-citramalate + CoA + H(+) [RHEA:19045]

Sub-pathway: L-isoleucine from 2-oxobutanoate
Step 1 of 4: acetolactate synthase (EC 2.2.1.6). Genes: HMPREF9696_01989 (K8NZP2), HMPREF9696_01990 (K8PBT7)
  2 pyruvate + H(+) = (2S)-2-acetolactate + CO2 [RHEA:25249]
Step 2 of 4: ketol-acid reductoisomerase (NADP(+)) (EC 1.1.1.86); ketol-acid reductoisomerase [NAD(P)(+)] (EC 1.1.1.383). Genes: ilvC (HMPREF9696_01986, K8P4Z4)
  (2R)-2,3-dihydroxy-3-methylbutanoate + NADP(+) = (2S)-2-acetolactate + NADPH + H(+) [RHEA:22068]
  (2R,3R)-2,3-dihydroxy-3-methylpentanoate + NADP(+) = (S)-2-ethyl-2-hydroxy-3-oxobutanoate + NADPH + H(+) [RHEA:13493]
Step 3 of 4: dihydroxy-acid dehydratase (EC 4.2.1.9). Genes: ilvD (HMPREF9696_00795, K8PHU3), ilvD (HMPREF9696_00570, K8PSA2)
  (2R)-2,3-dihydroxy-3-methylbutanoate = 3-methyl-2-oxobutanoate + H2O [RHEA:24809]
  (2R,3R)-2,3-dihydroxy-3-methylpentanoate = (S)-3-methyl-2-oxopentanoate + H2O [RHEA:27694]
Step 4 of 4: branched-chain-amino-acid transaminase (EC 2.6.1.42). Genes: HMPREF9696_02354 (K8NXL7)
  L-leucine + 2-oxoglutarate = 4-methyl-2-oxopentanoate + L-glutamate [RHEA:18321]
  L-valine + 2-oxoglutarate = 3-methyl-2-oxobutanoate + L-glutamate [RHEA:24813]
  L-isoleucine + 2-oxoglutarate = (S)-3-methyl-2-oxopentanoate + L-glutamate [RHEA:24801]

Pathway: L-isoleucine biosynthesis (amino-acid biosynthesis) in Afipia clevelandensis ATCC 49720.
